IMP biosynthesis via de novo pathway in Natronincola peptidivorans

Class: Purine metabolism. Proteins placed by automatic annotation (unreviewed entries).

Sub-pathway: IMP from 5-formamido-1-(5-phospho-D-ribosyl)imidazole-4-carboxamide
Step 1 of 1: IMP cyclohydrolase (EC 3.5.4.10); phosphoribosylaminoimidazolecarboxamide formyltransferase (EC 2.1.2.3). Genes: purH (SAMN05660297_00831, A0A1I0A464)
  IMP + H2O = 5-formamido-1-(5-phospho-D-ribosyl)imidazole-4-carboxamide [RHEA:18445]
  (6R)-10-formyltetrahydrofolate + 5-amino-1-(5-phospho-beta-D-ribosyl)imidazole-4-carboxamide = 5-formamido-1-(5-phospho-D-ribosyl)imidazole-4-carboxamide + (6S)-5,6,7,8-tetrahydrofolate [RHEA:22192]

Sub-pathway: N(1)-(5-phospho-D-ribosyl)glycinamide from 5-phospho-alpha-D-ribose 1-diphosphate
Step 1 of 2: amidophosphoribosyltransferase (EC 2.4.2.14). Genes: purF (SAMN05660297_00828, A0A1I0A1J1)
  5-phospho-beta-D-ribosylamine + L-glutamate + diphosphate = 5-phospho-alpha-D-ribose 1-diphosphate + L-glutamine + H2O [RHEA:14905]
Step 2 of 2: phosphoribosylamine--glycine ligase (EC 6.3.4.13). Genes: purD (SAMN05660297_00832, A0A1I0A1L2)
  5-phospho-beta-D-ribosylamine + glycine + ATP = N(1)-(5-phospho-beta-D-ribosyl)glycinamide + ADP + phosphate + H(+) [RHEA:17453]

Sub-pathway: N(2)-formyl-N(1)-(5-phospho-D-ribosyl)glycinamide from N(1)-(5-phospho-D-ribosyl)glycinamide (10-formyl THF route)
Step 1 of 1: phosphoribosylglycinamide formyltransferase 1 (EC 2.1.2.2). Genes: purN (SAMN05660297_00830, A0A1I0A2S1)
  N(1)-(5-phospho-beta-D-ribosyl)glycinamide + (6R)-10-formyltetrahydrofolate = N(2)-formyl-N(1)-(5-phospho-beta-D-ribosyl)glycinamide + (6S)-5,6,7,8-tetrahydrofolate + H(+) [RHEA:15053]

Sub-pathway: 5-amino-1-(5-phospho-D-ribosyl)imidazole from N(2)-formyl-N(1)-(5-phospho-D-ribosyl)glycinamide
Step 2 of 2: phosphoribosylformylglycinamidine cyclo-ligase (EC 6.3.3.1). Genes: purM (SAMN05660297_00829, A0A1I0A1L9)
  2-formamido-N(1)-(5-O-phospho-beta-D-ribosyl)acetamidine + ATP = 5-amino-1-(5-phospho-beta-D-ribosyl)imidazole + ADP + phosphate + H(+) [RHEA:23032]

Sub-pathway: 5-amino-1-(5-phospho-D-ribosyl)imidazole-4-carboxylate from 5-amino-1-(5-phospho-D-ribosyl)imidazole (N5-CAIR route)
Step 1 of 2: 5-(carboxyamino)imidazole ribonucleotide synthase (EC 6.3.4.18). Genes: purK (SAMN05660297_00825, A0A1I0A1D6)
  5-amino-1-(5-phospho-beta-D-ribosyl)imidazole + hydrogencarbonate + ATP = 5-carboxyamino-1-(5-phospho-D-ribosyl)imidazole + ADP + phosphate + 2 H(+) [RHEA:19317]
Step 2 of 2: 5-(carboxyamino)imidazole ribonucleotide mutase (EC 5.4.99.18). Genes: purE (SAMN05660297_00826, A0A1I0A1A0)
  5-carboxyamino-1-(5-phospho-D-ribosyl)imidazole + H(+) = 5-amino-1-(5-phospho-D-ribosyl)imidazole-4-carboxylate [RHEA:13193]

Sub-pathway: 5-amino-1-(5-phospho-D-ribosyl)imidazole-4-carboxamide from 5-amino-1-(5-phospho-D-ribosyl)imidazole-4-carboxylate
Step 1 of 2: phosphoribosylaminoimidazolesuccinocarboxamide synthase (EC 6.3.2.6). Genes: purC (SAMN05660297_00827, A0A1I0A1G6), purC (SAMN05660297_02106, A0A1I0DRC5)
  5-amino-1-(5-phospho-D-ribosyl)imidazole-4-carboxylate + L-aspartate + ATP = (2S)-2-[5-amino-1-(5-phospho-beta-D-ribosyl)imidazole-4-carboxamido]succinate + ADP + phosphate + 2 H(+) [RHEA:22628]
Step 2 of 2: adenylosuccinate lyase (EC 4.3.2.2). Genes: SAMN05660297_00259 (A0A1H9YJ17)
  N(6)-(1,2-dicarboxyethyl)-AMP = fumarate + AMP [RHEA:16853]
  (2S)-2-[5-amino-1-(5-phospho-beta-D-ribosyl)imidazole-4-carboxamido]succinate = 5-amino-1-(5-phospho-beta-D-ribosyl)imidazole-4-carboxamide + fumarate [RHEA:23920]
